(R)-pantothenate biosynthesis in Streptomyces nanshensis

Class: Cofactor biosynthesis. Proteins placed by automatic annotation (unreviewed entries).

Sub-pathway: (R)-pantoate from 3-methyl-2-oxobutanoate
Step 1 of 2: 3-methyl-2-oxobutanoate hydroxymethyltransferase (EC 2.1.2.11). Genes: panB (AN218_19295, A0A1E7L1I3), panB (AN221_28740, A0A1E7LMN9)
  (6R)-5,10-methylene-5,6,7,8-tetrahydrofolate + 3-methyl-2-oxobutanoate + H2O = 2-dehydropantoate + (6S)-5,6,7,8-tetrahydrofolate [RHEA:11824]
Step 2 of 2: 2-dehydropantoate 2-reductase (EC 1.1.1.169). Genes: AN218_11295 (A0A1E7L6F1), AN218_06420 (A0A1E7L9L8)
  (R)-pantoate + NADP(+) = 2-dehydropantoate + NADPH + H(+) [RHEA:16233]

Sub-pathway: beta-alanine from L-aspartate
Step 1 of 1: aspartate 1-decarboxylase (EC 4.1.1.11). Genes: panD (AN218_15095, A0A1E7L499), panD (AN221_19890, A0A1E7LSI7)
  L-aspartate + H(+) = beta-alanine + CO2 [RHEA:19497]

Sub-pathway: (R)-pantothenate from (R)-pantoate and beta-alanine
Step 1 of 1: pantoate--beta-alanine ligase (AMP-forming) (EC 6.3.2.1). Genes: AN221_36905 (A0A1E7LIG3)
  (R)-pantoate + beta-alanine + ATP = (R)-pantothenate + AMP + diphosphate + H(+) [RHEA:10912]
